Organism: Oropetium thomaeum
Source: MapMan bin assignment (PLAZA 5.0)

Genes assigned to this bin (1):
- Ot_Chr4_g07674

MapMan bin: RNA biosynthesis > RNA polymerase I-dependent transcription > CCG-interacting transcriptional regulator (CBP)
Identifier: 15.2.4
Parent bin: RNA biosynthesis > RNA polymerase I-dependent transcription
